MapMan bin: Protein modification > phosphorylation > protein serine/threonine phosphatase superfamily > PPM/PP2C Mn/Mg-dependent phosphatase families > clade H phosphatase
Species: Sorghum bicolor
Database: MapMan bin assignment (PLAZA 5.0)
Identifier: 18.4.25.2.8
Parent bin: Protein modification > phosphorylation > protein serine/threonine phosphatase superfamily > PPM/PP2C Mn/Mg-dependent phosphatase families

Genes assigned to this bin (9):
- Sobic.009G110300
- LOC8080443 (probable protein phosphatase 2C 12)
- LOC8077516 (probable protein phosphatase 2C 33)
- LOC8084009 (probable protein phosphatase 2C 33)
- LOC110436374 (probable protein phosphatase 2C 40)
- LOC8069553 (probable protein phosphatase 2C 3)
- LOC8072607 (probable protein phosphatase 2C 15)
- Sobic.001G342700
- LOC8063707 (probable protein phosphatase 2C 69)
